D-alanine biosynthesis in Streptomyces qaidamensis

Class: Amino-acid biosynthesis. Proteins placed by automatic annotation (unreviewed entries).

Sub-pathway: D-alanine from L-alanine
Step 1 of 1: alanine racemase (EC 5.1.1.1). Genes: A4E84_24490 (A0A143CDF2)
  L-alanine = D-alanine [RHEA:20249]
